RNA biosynthesis > RNA polymerase II-dependent transcription > transcription co-activation > MEDIATOR complex > head module > component MED28
Capsicum annuum, MapMan bin assignment (PLAZA 5.0)

Identifier: 15.3.4.4.1.9
Parent bin: RNA biosynthesis > RNA polymerase II-dependent transcription > transcription co-activation > MEDIATOR complex > head module

Genes assigned to this bin (1):
- CAN.G857.16
